# Protein biosynthesis > organelle machinery > plastidial ribosome biogenesis > small ribosomal subunit proteome > component bS18c

Organism: Beta vulgaris subsp. vulgaris
Source: MapMan bin assignment (MapMan store resource 534)

Genes assigned to this bin (1):
- alg63310.1

Identifier: 17.6.2.3.18
Parent bin: Protein biosynthesis > organelle machinery > plastidial ribosome biogenesis > small ribosomal subunit proteome
